Nucleotide salvage pathway in Streptococcus sobrinus TCI 50
Subsystem of AGORA2 Streptococcus sobrinus TCI 50, a genome-scale metabolic model of Streptococcus sobrinus TCI 50, version 2.01. It holds 4 reactions and 4 genes.

- Adenine + 5-Phospho-alpha-D-ribose 1-diphosphate -> AMP + Diphosphate in the cytosol. Adenine Phosphoribosyltransferase (EC 2.4.2.7, 2.4.2.8), encoded by K13_RS0104915. Rhea 16612; KEGG R00190; MetaNetX MNXR95482.
- Guanine + 5-Phospho-alpha-D-ribose 1-diphosphate -> GMP + Diphosphate in the cytosol. Guanine Phosphoribosyltransferase (EC 2.4.2.22, 2.4.2.7, 2.4.2.8), encoded by K13_RS0109130. Rhea 25427; KEGG R01229; MetaNetX MNXR100409.
- Hypoxanthine + 5-Phospho-alpha-D-ribose 1-diphosphate -> IMP + Diphosphate in the cytosol. Hypoxanthine Phosphoribosyltransferase (Hypoxanthine) (EC 2.4.2.8), encoded by K13_RS0109130. Rhea 17976; KEGG R01132; MetaNetX MNXR100752.
- 5-Phospho-alpha-D-ribose 1-diphosphate + uracil -> Diphosphate + UMP in the cytosol. uracil phosphoribosyltransferase (EC 2.4.2.9), encoded by K13_RS0110090 and (K13_RS0110090 or K13_RS0108200). KEGG R00966; MetaNetX MNXR105142.

Genes: K13_RS0104915, K13_RS0109130, K13_RS0110090, K13_RS0108200